A KEGG organism pathway
Organism: Fidelibacter multiformis (Prokaryotes > Bacteria > Fidelibacterota > Fidelibacter)
Projected from a reference pathway through KEGG orthologs, so not all of it need apply to this organism.
Only part of this genome's gene assignments is listed here.

## Genes
metH (FMIA91_06140): 5-methyltetrahydrofolate--homocysteine methyltransferase [K00548; EC 2.1.1.13]

This pathway is Folate transport and metabolism - Fidelibacter multiformis.
KEGG pathway fml04981
Class: Organismal Systems > Digestive system
